Redox homeostasis > thiol-based redox regulation > thioredoxin activities > H-type thioredoxin
Marchantia polymorpha, MapMan bin assignment (PLAZA 5.0)

Identifier: 10.4.3.2
Parent bin: Redox homeostasis > thiol-based redox regulation > thioredoxin activities

Genes assigned to this bin (3):
- Mapoly0022s0042
- Mapoly0103s0022
- Mapoly0134s0027
